L-leucine biosynthesis in Mannheimia bovis

Class: Amino-acid biosynthesis. Proteins placed by automatic annotation (unreviewed entries).

Sub-pathway: L-leucine from 3-methyl-2-oxobutanoate
Step 1 of 4: 2-isopropylmalate synthase (EC 2.3.3.13). Genes: leuA (ICJ55_09140, A0A7H1C1P1)
  3-methyl-2-oxobutanoate + acetyl-CoA + H2O = (2S)-2-isopropylmalate + CoA + H(+) [RHEA:21524]
Step 2 of 4: 3-isopropylmalate dehydratase (EC 4.2.1.33). Genes: leuD (ICJ55_04380, A0A7H1C4R8), leuC (ICJ55_04385, A0A7H1C4R9)
  (2R,3S)-3-isopropylmalate = (2S)-2-isopropylmalate [RHEA:32287]
Step 3 of 4: 3-isopropylmalate dehydrogenase (EC 1.1.1.85). Genes: leuB (ICJ55_08420, A0A7H1C1B1)
  (2R,3S)-3-isopropylmalate + NAD(+) = 4-methyl-2-oxopentanoate + CO2 + NADH [RHEA:32271]
Step 4 of 4: branched-chain-amino-acid transaminase (EC 2.6.1.42). Genes: ICJ55_05240 (A0A7H1C576)
  L-isoleucine + 2-oxoglutarate = (S)-3-methyl-2-oxopentanoate + L-glutamate [RHEA:24801]
  L-valine + 2-oxoglutarate = 3-methyl-2-oxobutanoate + L-glutamate [RHEA:24813]
  L-leucine + 2-oxoglutarate = 4-methyl-2-oxopentanoate + L-glutamate [RHEA:18321]
